MapMan bin: Coenzyme metabolism > molybdenum cofactor biosynthesis > molybdenum ion insertion > bifunctional molybdopterin adenylyltransferase and molybdenumtransferase (CNX1)
Species: Miscanthus sinensis
Database: MapMan bin assignment (PLAZA 5.0)
Identifier: 7.1.3.1
Parent bin: Coenzyme metabolism > molybdenum cofactor biosynthesis > molybdenum ion insertion

Genes assigned to this bin (2):
- Misin11G262800
- Misin12G260200
